Organism: Chlamydomonas reinhardtii
Source: MapMan bin assignment (PLAZA 5.0)

Genes assigned to this bin (3):
- CHLRE_09g415700v5 (uncharacterized protein)
- CHLRE_04g223100v5 (uncharacterized protein)
- CHLRE_04g223050v5 (uncharacterized protein)

MapMan bin: Photosynthesis > carbon dioxide-bicarbonate interconversion > alpha-type carbonic anhydrase
Identifier: 1.5.1
Parent bin: Photosynthesis > carbon dioxide-bicarbonate interconversion
